EMBL GEMs Sphingopyxis alaskensis RB2256: Aromatic Compounds Degradation, B Ketoadipate pathway
Organism: Sphingopyxis alaskensis RB2256
3 reactions and 1 gene.
The model file names no subsystems; reactions are grouped by the subsystem or pathway that their identifiers have in BiGG, VMH, KEGG or MetaCyc, so a group may be only a fragment of its pathway.

1. 3-oxoadipate CoA-transferase, EC 2.8.3.6
   Succinyl-CoA + 3-Oxoadipate -> 3-Oxoadipyl-CoA + Succinate  (cytosol)

2. Benzoate 1,2-dioxygenase, EC 1.14.12.10
   H+ + NADH + O2 + Benzoate -> NAD+ + Cis-1,2-Dihydroxycyclohexa-3,5-diene-1-carboxylate  (cytosol)

3. 1,2-dihydrodihydroxybenzoate dehydrogenase, EC 1.3.1.25
   NAD+ + Cis-1,2-Dihydroxycyclohexa-3,5-diene-1-carboxylate -> CO2 + NADH + Catechol  (cytosol)
   Genes: WP_011541173.1